Integrin signaling - Eutypa lata
KEGG pathway ela04518
Organism: Eutypa lata (Eukaryotes > Fungi > Ascomycetes > Sordariomycetes)
Projected from a reference pathway through KEGG orthologs, so not all of it need apply to this organism.
Only part of this genome's gene assignments is listed here.

## Genes
UCREL1_11414: putative protein kinase gsk3 protein [K03083; EC 2.7.11.26]
UCREL1_5469: putative rho gtpase protein [K04392]
UCREL1_9657: hypothetical protein [K06237]
UCREL1_5008: putative phosphatidylinositol 3-kinase tor2 protein [K07203; EC 2.7.11.1]
